Organism: Candidatus Termititenax aidoneus. Proteins placed by automatic annotation (unreviewed entries).

Sub-pathway: 2-oxobutanoate from pyruvate
Step 1 of 3: (R)-citramalate synthase (EC 2.3.3.21). Genes: cimA (NO1_1303, A0A388TBB5)
  pyruvate + acetyl-CoA + H2O = (3R)-citramalate + CoA + H(+) [RHEA:19045]

Sub-pathway: L-isoleucine from 2-oxobutanoate
Step 1 of 4: acetolactate synthase (EC 2.2.1.6). Genes: ilvB (NO1_0297, A0A388T877), ilvH (NO1_0296, A0A388T8X6)
  2 pyruvate + H(+) = (2S)-2-acetolactate + CO2 [RHEA:25249]
Step 2 of 4: ketol-acid reductoisomerase (NADP(+)) (EC 1.1.1.86); ketol-acid reductoisomerase [NAD(P)(+)] (EC 1.1.1.383). Genes: ilvC (NO1_0295, A0A388TAU9)
  (2R)-2,3-dihydroxy-3-methylbutanoate + NADP(+) = (2S)-2-acetolactate + NADPH + H(+) [RHEA:22068]
  (2R,3R)-2,3-dihydroxy-3-methylpentanoate + NADP(+) = (S)-2-ethyl-2-hydroxy-3-oxobutanoate + NADPH + H(+) [RHEA:13493]
Step 3 of 4: dihydroxy-acid dehydratase (EC 4.2.1.9). Genes: ilvD (NO1_0904, A0A388TB29)
  (2R)-2,3-dihydroxy-3-methylbutanoate = 3-methyl-2-oxobutanoate + H2O [RHEA:24809]
  (2R,3R)-2,3-dihydroxy-3-methylpentanoate = (S)-3-methyl-2-oxopentanoate + H2O [RHEA:27694]
Step 4 of 4: branched-chain-amino-acid transaminase (EC 2.6.1.42). Genes: ilvE (NO1_0317, A0A388T8A0)
  L-isoleucine + 2-oxoglutarate = (S)-3-methyl-2-oxopentanoate + L-glutamate [RHEA:24801]
  L-leucine + 2-oxoglutarate = 4-methyl-2-oxopentanoate + L-glutamate [RHEA:18321]
  L-valine + 2-oxoglutarate = 3-methyl-2-oxobutanoate + L-glutamate [RHEA:24813]

Pathway: L-isoleucine biosynthesis (amino-acid biosynthesis) in Candidatus Termititenax aidoneus.
